Organism: Musa acuminata
Source: MapMan bin assignment (PLAZA 5.0)

Genes assigned to this bin (1):
- Ma11_g05310

MapMan bin: RNA processing > pre-mRNA splicing > spliceosome-associated non-snRNP MOS4-associated complex (MAC) > core components > component PRL1/MAC2
Identifier: 16.2.5.1.3
Parent bin: RNA processing > pre-mRNA splicing > spliceosome-associated non-snRNP MOS4-associated complex (MAC) > core components
